Organism: Candidatus Kinetoplastidibacterium kentomonadis. Proteins placed by automatic annotation (unreviewed entries).

Sub-pathway: (R)-pantoate from 3-methyl-2-oxobutanoate
Step 1 of 2: 3-methyl-2-oxobutanoate hydroxymethyltransferase (EC 2.1.2.11). Genes: panB (CKSOR_00661, A0A3S7JAR2)
  (6R)-5,10-methylene-5,6,7,8-tetrahydrofolate + 3-methyl-2-oxobutanoate + H2O = 2-dehydropantoate + (6S)-5,6,7,8-tetrahydrofolate [RHEA:11824]

Sub-pathway: (R)-pantothenate from (R)-pantoate and beta-alanine
Step 1 of 1: pantoate--beta-alanine ligase (AMP-forming) (EC 6.3.2.1). Genes: panC (CKSOR_00603, A0A3Q8ERN5)
  (R)-pantoate + beta-alanine + ATP = (R)-pantothenate + AMP + diphosphate + H(+) [RHEA:10912]

Pathway: (R)-pantothenate biosynthesis (cofactor biosynthesis) in Candidatus Kinetoplastidibacterium kentomonadis.
